Arachidonic acid metabolism - Pseudoxanthomonas koreensis
KEGG pathway pkq00590
Organism: Pseudoxanthomonas koreensis (Prokaryotes > Bacteria > other Gammaproteobacteria > Pseudoxanthomonas)
The steps and any description are KEGG's general ones. This genome's genes are matched to them by orthology.
Only part of this genome's gene assignments is listed here.
Class: Metabolism > Lipid metabolism

Reactions
Phosphatidylcholine <=> Arachidonate. Phosphatidylcholine + H2O <=> 1-Acyl-sn-glycero-3-phosphocholine + Arachidonate (R01317, EC 3.1.1.4). Catalysed by phospholipase A1/A2: ACEJ41_04890.
